L-tryptophan biosynthesis in Antarctobacter heliothermus

Class: Amino-acid biosynthesis. Proteins placed by automatic annotation (unreviewed entries).

Sub-pathway: L-tryptophan from chorismate
Step 1 of 5: anthranilate synthase (EC 4.1.3.27). Genes: trpE (ANTHELSMS3_03352, A0A222E713)
  chorismate + L-glutamine = anthranilate + pyruvate + L-glutamate + H(+) [RHEA:21732]
Step 2 of 5: anthranilate phosphoribosyltransferase (EC 2.4.2.18). Genes: trpD (ANTHELSMS3_02766, A0A222E645)
  N-(5-phospho-beta-D-ribosyl)anthranilate + diphosphate = 5-phospho-alpha-D-ribose 1-diphosphate + anthranilate [RHEA:11768]
Step 3 of 5: phosphoribosylanthranilate isomerase (EC 5.3.1.24). Genes: trpF (ANTHELSMS3_00423, A0A222DYZ9)
  N-(5-phospho-beta-D-ribosyl)anthranilate = 1-(2-carboxyphenylamino)-1-deoxy-D-ribulose 5-phosphate [RHEA:21540]
Step 4 of 5: indole-3-glycerol-phosphate synthase (EC 4.1.1.48). Genes: trpC (ANTHELSMS3_02764, A0A222E5C0)
  1-(2-carboxyphenylamino)-1-deoxy-D-ribulose 5-phosphate + H(+) = (1S,2R)-1-C-(indol-3-yl)glycerol 3-phosphate + CO2 + H2O [RHEA:23476]
Step 5 of 5: tryptophan synthase (EC 4.2.1.20). Genes: trpB (ANTHELSMS3_02702, A0A222E577), trpA (ANTHELSMS3_02711, A0A222E596)
  (1S,2R)-1-C-(indol-3-yl)glycerol 3-phosphate + L-serine = D-glyceraldehyde 3-phosphate + L-tryptophan + H2O [RHEA:10532]
